Organism: Chenopodium quinoa
Source: MapMan bin assignment (MapMan store resource 546)

Genes assigned to this bin (2):
- aur62039303-ra
- aur62022427-ra

MapMan bin: Cell division > DNA replication > preinitiation > origin recognition complex > component ORC2
Identifier: 13.1.1.1.2
Parent bin: Cell division > DNA replication > preinitiation > origin recognition complex
